Glutathione biosynthesis

Organism: Cucumis sativus
Source: Plant Reactome R-CSA-1119483

Inferred computationally, by protein orthology, from the curated rice pathway; names of forms and residue numbers follow that pathway's proteins.

Parent pathway: Cofactor biosyntheses

Steps:

(1) glutathione synthetase
Equation: gGluCys + ATP + Gly → GSH + Pi + ADP
Location: cytosol
Enzyme or catalyst: GSH2, glutathione synthase activity (EC 6.3.2.3)
Where:
  gGluCys = L-gamma-glutamyl-L-cysteinate(1-)
  Gly = glycine zwitterion
  GSH = glutathionate(1-)

Genes (1): GSH2